UDP-alpha-D-glucuronate biosynthesis in Megasphaera cerevisiae DSM 20462

Class: Nucleotide-sugar biosynthesis. Proteins placed by automatic annotation (unreviewed entries).

Sub-pathway: UDP-alpha-D-glucuronate from UDP-alpha-D-glucose
Step 1 of 1: UDP-glucose 6-dehydrogenase (EC 1.1.1.22). Genes: AB840_13080 (A0A0J6WTP6)
  UDP-alpha-D-glucose + 2 NAD(+) + H2O = UDP-alpha-D-glucuronate + 2 NADH + 3 H(+) [RHEA:23596]
